Purine nucleoside salvage in Stutzerimonas stutzeri A1501

Class: Purine metabolism. Proteins placed by automatic annotation (unreviewed entries).

Member: S-methyl-5'-thioinosine phosphorylase (EC 2.4.2.44). Genes: PST_1738 (A4VKB5)
  S-methyl-5'-thioinosine + phosphate = 5-(methylsulfanyl)-alpha-D-ribose 1-phosphate + hypoxanthine [RHEA:30643]
